Glutamicibacter_sp__S15_bc15__testmultiplegenomes_RAST_fbamodel_SEED_model (TheMEMOLab/SalmonMicrobialGenomeAtlas_SMGA): Lipopolysaccharide biosynthesis
Organism: Glutamicibacter sp.
18 reactions and 3 genes.
The model file names no subsystems; reactions are grouped by the subsystem or pathway that their identifiers have in BiGG, VMH, KEGG or MetaCyc, so a group may be only a fragment of its pathway.

1. 3 Hydroxytetradecanoly acyl carrier protein UDP N acetyl glucosamine 3 O 3 hydroxytetradecanoyltransferase (rxn06729_c0), EC 2.3.1.129
   UDP-N-acetylglucosamine + H+ + HMA → UDP-3-O-(beta-hydroxymyristoyl)-N-acetylglucosamine + ACP  (cytosol_0)
   Genes: Glutamicibacter_sp._S15_bc15__testmultiplegenomes.RAST.CDS.2268 or Glutamicibacter_sp._S15_bc15__testmultiplegenomes.RAST.CDS.2267

2. UDP 3 O 3R 3 hydroxymyristoyl N acetylglucosamine amidohydrolase (rxn03146_c0), EC 3.5.1.108
   H2O + UDP-3-O-(beta-hydroxymyristoyl)-N-acetylglucosamine → UDP-3-O-(beta-hydroxymyristoyl)-D-glucosamine + Acetate  (cytosol_0)
   Genes: unknown gene

3. 3R 3 hydroxymyristoyl acyl carrier protein UDP 3 O 3R 3 hydroxymyristoyl alpha D glucosamine N acetyltransferase (rxn06723_c0), EC 2.3.1.191
   UDP-3-O-(beta-hydroxymyristoyl)-D-glucosamine + HMA → ACP + UDP-2,3-bis(3-hydroxytetradecanoyl)glucosamine  (cytosol_0)
   Genes: unknown gene

4. UDP 2 3 bis3R 3 hydroxymyristoyl alpha D glucosamine 2 3 bis3R 3 hydroxymyristoyl beta D glucosaminyl 1 phosphate phosphohydrolase (rxn03130_c0), EC 3.6.1.54
   H2O + UDP-2,3-bis(3-hydroxytetradecanoyl)glucosamine → Lipid X + 2 H+ + UMP  (cytosol_0)
   Genes: unknown gene

5. UDP 2 3 bis3 hydroxytetradecanoylglucosamine 2 3 bis 3 hydroxytetradecanoyl alpha D glucosaminyl 1 phosphate 2 3 bis3 hydroxytetradecanoyl glucosaminyltransferase (rxn03159_c0), EC 2.4.1.182
   Lipid X + UDP-2,3-bis(3-hydroxytetradecanoyl)glucosamine → UDP + Lipid A disaccharide  (cytosol_0)
   Genes: unknown gene

6. ATP 2 3 2 3 tetrakis3 hydroxytetradecanoyl D glucosaminyl beta D 1 6 glucosaminyl alpha phosphate 4 O phosphotransferase (rxn03181_c0), EC 2.7.1.130
   ATP + Lipid A disaccharide → Lipid IV(A) + ADP + H+  (cytosol_0)
   Genes: unknown gene

7. CMP 3 deoxy D manno oct 2 ulosonate lipid IVA 3 deoxy D manno oct 2 ulosonate transferase (rxn03182_c0), EC 2.4.99.12
   Lipid IV(A) + CMP-KDO → KDO-lipid IV(A) + CMP + H+  (cytosol_0)
   Genes: unknown gene

8. CMP 3 deoxy D manno oct 2 ulosonate KDO lipid IVA 3 deoxy D manno oct 2 ulosonate transferase (rxn03439_c0), EC 2.4.99.13
   KDO-lipid IV(A) + CMP-KDO → kdo2-lipid iva + CMP + H+  (cytosol_0)
   Genes: unknown gene

9. Endotoxin Synthesis (lauroyl transferase) (rxn06865_c0), EC 2.3.1.-, 2.3.1.241
   Dodecanoyl-ACP + kdo2-lipid iva → Lauroyl-KDO2-lipid IV(A) + ACP  (cytosol_0)
   Genes: unknown gene

10. Endotoxin Synthesis (myristoyl transferase) (rxn06848_c0), EC 2.3.1.-
   Lauroyl-KDO2-lipid IV(A) + Myristoyl-ACP → ACP + kdo2-lipid a  (cytosol_0)
   Genes: unknown gene

11. D glycero beta D manno heptose 7 phosphate aldose ketose isomerase (rxn03917_c0), EC 5.3.1.28
   Sedoheptulose7-phosphate → D-Glycero-D-manno-heptose7-phosphate  (cytosol_0)
   Genes: unknown gene

12. ATP D glycero beta D manno heptose 7 phosphate 1 phosphotransferase (rxn03918_c0), EC 2.7.1.167
   D-Glycero-D-manno-heptose7-phosphate + ATP → D-Glycero-D-manno-heptose1-7-bisphosphate + H+ + ADP  (cytosol_0)
   Genes: unknown gene

13. D glycero beta D manno heptose 1 7 bisphosphate 7 phosphohydrolase (rxn03919_c0), EC 3.1.3.82
   H2O + D-Glycero-D-manno-heptose1-7-bisphosphate → Phosphate + D-Glycero-D-manno-heptose1-phosphate  (cytosol_0)
   Genes: unknown gene

14. ATP D glycero beta D manno heptose 1 phosphate adenylyltransferase (rxn03916_c0), EC 2.7.7.70
   ATP + D-Glycero-D-manno-heptose1-phosphate → PPi + ADP-D-glycero-D-manno-heptose  (cytosol_0)
   Genes: unknown gene

15. ADP-D-glycero-D-manno-heptose 6-epimerase (rxn03511_c0), EC 5.1.3.20
   ADP-D-glycero-D-manno-heptose → ADP-L-glycero-D-manno-heptose  (cytosol_0)
   Genes: unknown gene

16. phosphoenolpyruvate D arabinose 5 phosphate C 1 carboxyvinyltransferase phosphate hydrolysing 2 carboxy 2 oxoethyl forming (rxn02331_c0), EC 2.5.1.55, 4.1.2.16
   D-Arabinose5-phosphate + H2O + Phosphoenolpyruvate → 3-Deoxy-D-manno-octulosonate8-phosphate + Phosphate  (cytosol_0)
   Genes: unknown gene

17. 3-Deoxy-D-manno-octulosonate-8-phosphate 8-phosphohydrolase (rxn02404_c0), EC 3.1.3.45
   H2O + 3-Deoxy-D-manno-octulosonate8-phosphate → Phosphate + KDO  (cytosol_0)
   Genes: Glutamicibacter_sp._S15_bc15__testmultiplegenomes.RAST.CDS.482

18. CTP:3-deoxy-D-manno-octulosonate cytidylyltransferase (rxn02405_c0), EC 2.7.7.38
   KDO + CTP → PPi + CMP-KDO + H+  (cytosol_0)
   Genes: unknown gene